Tyrosine, Tryptophan, and Phenylalanine Metabolism in Streptococcus ictaluri 707 05
Subsystem of EMBL GEMs Streptococcus ictaluri 707 05, a genome-scale metabolic model of Streptococcus ictaluri 707 05. It holds 14 reactions and 9 genes.
The model file names no subsystems; reactions are grouped by the subsystem or pathway that their identifiers have in BiGG, VMH, KEGG or MetaCyc, so a group may be only a fragment of its pathway.

1. 3-deoxy-D-arabino-heptulosonate 7-phosphate synthetase, EC 2.5.1.54
   D-Erythrose 4-phosphate + H2O + Phosphoenolpyruvate -> 2-Dehydro-3-deoxy-D-arabino-heptonate 7-phosphate + Phosphate  (cytosol)
   Genes: WP_008087891.1

2. 3-dehydroquinate synthase, EC 4.2.3.4
   2-Dehydro-3-deoxy-D-arabino-heptonate 7-phosphate -> 3-Dehydroquinate + Phosphate  (cytosol)
   Genes: WP_008087981.1 or WP_008090698.1

3. 3-dehydroquinate dehydratase, irreversible, EC 4.2.1.10
   3-Dehydroquinate -> 3-Dehydroshikimate + H2O  (cytosol)
   Genes: WP_008088852.1

4. Shikimate dehydrogenase, EC 1.1.1.282
   3-Dehydroshikimate + H+ + NADPH <-> NADP+ + Shikimate  (cytosol)
   Genes: WP_008087878.1

5. Shikimate kinase, EC 2.7.1.71
   ATP + Shikimate -> ADP + H+ + Shikimate 5-phosphate  (cytosol)
   Genes: WP_008090698.1

6. 3-phosphoshikimate 1-carboxyvinyltransferase, EC 2.5.1.19
   Phosphoenolpyruvate + Shikimate 5-phosphate <-> 5-O-(1-Carboxyvinyl)-3-phosphoshikimate + Phosphate  (cytosol)
   Genes: WP_040832590.1

7. Chorismate synthase, EC 4.2.3.5
   5-O-(1-Carboxyvinyl)-3-phosphoshikimate -> Chorismate + Phosphate  (cytosol)
   Genes: WP_008089210.1

8. Chorismate mutase, EC 5.4.99.5
   Chorismate -> Prephenate  (cytosol)
   Genes: WP_008087467.1 or WP_008087891.1

9. Prephenate dehydrogenase, EC 1.3.1.12
   NAD+ + Prephenate -> 3-(4-Hydroxyphenyl)pyruvate + CO2 + NADH  (cytosol)
   Genes: WP_040832590.1

10. Tyrosine transaminase, EC 2.6.1.1, 2.6.1.5, 2.6.1.57
   2-Oxoglutarate + L-Tyrosine <-> 3-(4-Hydroxyphenyl)pyruvate + L-Glutamate  (cytosol)

11. Phenylalanine transaminase, EC 2.6.1.9
   2-Oxoglutarate + L-Phenylalanine <-> L-Glutamate + Phenylpyruvate  (cytosol)
   Genes: WP_040832091.1

12. Indolepyruvate ferredoxin oxidoreductase (phenylpyvurate)
   CoA + Phenylpyruvate + Ferredoxin (oxidized form 4:2) <-> CO2 + H+ + Phenylacetyl-CoA + Ferredoxin (reduced form 4:2)  (cytosol)

13. Prephenate dehydratase, EC 4.2.1.91
   H+ + Prephenate -> CO2 + H2O + Phenylpyruvate  (cytosol)
   Genes: WP_008087467.1

14. Quinate dehydrogenase, EC 1.1.1.282
   NAD+ + Quinate <-> 3-Dehydroquinate + 2 H+ + NADH  (cytosol)
   Genes: WP_008087878.1

Genes: WP_008087467.1, WP_008087891.1, WP_008089210.1, WP_008087981.1, WP_008090698.1, WP_008088852.1, WP_040832091.1, WP_040832590.1, WP_008087878.1